A KEGG organism pathway
Organism: Neophocaena asiaeorientalis asiaeorientalis (Yangtze finless porpoise) (Eukaryotes > Animals > Mammals > Artiodactyla)
Genes are placed on KEGG's reference pathway by orthology. The organism may not use every step.

Interactions and regulation (reference wiring, genes placed by orthology):
* Key: -> activation, -| inhibition, => induced expression, =| repressed expression, --- binding, -+- dissociation, ..> indirect effect, -/- lost interaction, ... state change.
* FASLG -> FAS
* CD80/CD86 -> CD28
* 112395459 [MHC1] group (112395459 [MHC1], 112395464 [MHC1], 112412724 [MHC1], 112414713 [MHC1]) -/- KLRC1/KLRD1

Genes:
* 112415970: granzyme B [K01353; EC 3.4.21.79]
* 112415973: granzyme B [K01353; EC 3.4.21.79]
* TNF (112395421): tumor necrosis factor [K03156]
* IL1A (112398992): interleukin-1 alpha [K04383]
* FASLG (112391613): tumor necrosis factor ligand superfamily member 6 [K04389]
* FAS (112399577): tumor necrosis factor receptor superfamily member 6 isoform X1 [K04390]
* IL1B (112398981): interleukin-1 beta [K04519]
* IFNG (112394138): interferon gamma [K04687]
* IL6 (112395338): interleukin-6 [K05405]
* CD80 (112412948): T-lymphocyte activation antigen CD80 isoform X1 [K05412]
* CD86 (112416004): T-lymphocyte activation antigen CD86 isoform X1 [K05413]
* IL2 (112399755): interleukin-2 [K05429]
* CD28 (112395275): T-cell-specific surface glycoprotein CD28 [K06470]
* KLRD1 (112391791): natural killer cells antigen CD94 isoform X1 [K06516]
* KLRC1 (112391906): NKG2-A/NKG2-B type II integral membrane protein isoform X1 [K06541]
* 112395459: LOW QUALITY PROTEIN: BOLA class I histocompatibility antigen, alpha chain BL3-7-like [K06751]
* 112395464: LOW QUALITY PROTEIN: BOLA class I histocompatibility antigen, alpha chain BL3-6-like [K06751]
* 112412724: HLA class I histocompatibility antigen, B-41 alpha chain-like [K06751]
* 112414713: H-2 class I histocompatibility antigen, Q10 alpha chain-like isoform X1 [K06751]
* 112406844: HLA class II histocompatibility antigen, DR alpha chain [K06752]
* 112406848: DLA class II histocompatibility antigen, DR-1 beta chain-like [K06752]
* 112406849: boLa class II histocompatibility antigen, DQB*0101 beta chain isoform X1 [K06752]
* 112406850: HLA class II histocompatibility antigen, DQ alpha 2 chain [K06752]
* 112413822: HLA class II histocompatibility antigen, DO beta chain [K06752]
* 112413938: HLA class II histocompatibility antigen, DM alpha chain isoform X1 [K06752]
* 112414040: HLA class II histocompatibility antigen, DO alpha chain-like [K06752]
* 112414069: HLA class II histocompatibility antigen, DM beta chain isoform X1 [K06752]
* PRF1 (112413576): perforin-1 [K07818]

Name of this pathway: Graft-versus-host disease - Neophocaena asiaeorientalis asiaeorientalis (Yangtze finless porpoise)
KEGG pathway nasi05332
Class: Human Diseases > Immune disease
